Reactions with no subsystem in Delftia sp. (strain Cs1-4) (part 7 of 7)
Subsystem of Path2Models BMID000000141343, a genome-scale metabolic model of Delftia sp. (strain Cs1-4). It holds 907 reactions and 875 genes.

- H2O + N(6)-acetyl-N(6)-hydroxy-L-lysine zwitterion + 2 ATP + N(2)-citryl-N(6)-acetyl-N(6)-hydroxylysine ⇌ 2 H(+) + aerobactin + 2 ADP + 2 phosphate in the intracellular. MNXR62767_i (EC 6.3.2.39), no gene assigned.
- (2S)-2-isopropylmalate(2-) ⇌ (2R,3S)-3-isopropylmalate(2-) in the intracellular. 3-isopropylmalate dehydratase (EC 4.2.1.33), encoded by DelCs14_1380 or DelCs14_1378 or MetaCyc_GH2F_1402_MONOMER or MetaCyc_GH2F_1404_MONOMER.
- single-stranded DNA ⇌ a short RNA Segment in the intracellular. MNXR63873_i (EC 2.7.7.-), encoded by MetaCyc_GH2F_1596_MONOMER.
- H2O + 3-trans,5-cis-tetradecadienoyl-CoA ⇌ H(+) + CoA + 3-trans,5-cis-tetradecadienoate in the intracellular. MNXR63918_i (EC 3.1.2.-), no gene assigned.
- 3-trans,5-cis-tetradecadienoyl-CoA ⇌ 2-trans,5-cis-tetradecadienoyl-CoA in the intracellular. MNXR63919_i, no gene assigned.
- H2O + 2-trans,5-cis-tetradecadienoyl-CoA ⇌ 3-hydroxy-5-cis-tetradecenoyl-CoA in the intracellular. MNXR24269_i, encoded by MetaCyc_GH2F_89_MONOMER or MetaCyc_GH2F_197_MONOMER or MetaCyc_GH2F_519_MONOMER or MetaCyc_GH2F_637_MONOMER or MetaCyc_GH2F_1753_MONOMER or MetaCyc_GH2F_2057_MONOMER or MetaCyc_GH2F_2064_MONOMER or MetaCyc_GH2F_2381_MONOMER or MetaCyc_GH2F_3100_MONOMER or MetaCyc_GH2F_3774_MONOMER or MetaCyc_GH2F_3777_MONOMER or MetaCyc_GH2F_4051_MONOMER or MetaCyc_GH2F_4061_MONOMER or MetaCyc_GH2F_4343_MONOMER or MetaCyc_GH2F_4961_MONOMER or MetaCyc_GH2F_5081_MONOMER or MetaCyc_GH2F_5197_MONOMER or MetaCyc_GH2F_5252_MONOMER or MetaCyc_GH2F_5401_MONOMER or MetaCyc_GH2F_5816_MONOMER.
- H2O + folate ⇌ 4-\{[(2-amino-4-hydroxypteridin-6-yl)methyl]amino\}benzoate + glutamate(1-) in the intracellular. MNXR12826_i (EC 3.4.17.11), encoded by MetaCyc_GH2F_62_MONOMER.
- glycolate + halide ⇌ a haloacetate + H2O in the intracellular. MNXR37147_i (EC 3.8.1.3), encoded by MetaCyc_GH2F_2615_MONOMER.
- H(+) + glycolate + fluoride ⇌ fluoroacetate + H2O in the intracellular. R02857 (EC 3.8.1.3), encoded by MetaCyc_GH2F_2615_MONOMER.
- (S)-4-hydroxymandelate ⇌ (R)-4-hydroxymandelate in the intracellular. (S)-4-Hydroxymandelate racemase (EC 5.1.2.2), encoded by MetaCyc_GH2F_2608_MONOMER.
- a D-5-monosubstituted hydantoin ⇌ an L-5-monosubstituted hydantoin in the intracellular. D-5-monosubstituted-hydantoin racemase (EC 5.1.99.5), encoded by MetaCyc_GH2F_4865_MONOMER or MetaCyc_GH2F_5303_MONOMER.
- L-5-benzyl-hydantoin ⇌ D-5-benzyl-hydantoin in the intracellular. MNXR63743_i, encoded by MetaCyc_GH2F_4865_MONOMER or MetaCyc_GH2F_5303_MONOMER.
- beta-D-galactose ⇌ alpha-D-galactose in the intracellular. MNXR8754_i (EC 5.1.3.3, 5.1.3.-), encoded by MetaCyc_GH2F_1114_MONOMER.
- H(+) + alpha-D-galactose 1-phosphate(2-) + ADP ⇌ ATP + alpha-D-galactose in the intracellular. MNXR20373_i (EC 2.7.1.6), no gene assigned.
- H(+) + GMP(3-) + adenosylcobalamin 5'-phosphate ⇌ adenosylcobinamide-GDP + alpha-ribazole 5'-phosphate(2-) in the intracellular. MNXR11325_i (EC 2.7.8.26), encoded by MetaCyc_GH2F_932_MONOMER.
- H2O + 1,6-anhydro-N-acetyl-beta-muramate + ATP ⇌ H(+) + N-acetyl-beta-muramate 6-phosphate + ADP in the intracellular. ATP:1,6-anhydro-N-acetylmuramate 6-phosphotransferase (EC 2.7.1.170), encoded by MetaCyc_GH2F_706_MONOMER.
- H(+) + UDP-N-acetylmuramoyl-L-alanyl-gamma-D-glutamyl-L-lysyl-D-alanyl-D-alanine(3-) + ADP + phosphate ⇌ ATP + D-alanyl-D-alanine + UDP-N-acetylmuramoyl-L-alanyl-D-gamma-glutamyl-L-lysine(3-) in the intracellular. MNXR26369_i (EC 6.3.2.10), encoded by MetaCyc_GH2F_5146_MONOMER.
- DNA combined with exogenous DNA to form a recombinational junction ⇌ resolution of recombinational junction formation of two intact strands in the intracellular. MNXR19655_i (EC 3.1.22.4), encoded by MetaCyc_GH2F_5035_MONOMER or MetaCyc_GH2F_5134_MONOMER.
- an AP(apurinic or apyrimidinic) site created by glycosylic bond cleavage ⇌ a damaged DNA (purine or pyrimidine) in the intracellular. MNXR24139_i (EC 3.2.2.23), encoded by MetaCyc_GH2F_1200_MONOMER.
- H2O + N-substituted aminoacyl-tRNA ⇌ an N-substituted amino acid + polynucleotide in the intracellular. MNXR61873_i (EC 3.1.1.29), encoded by MetaCyc_GH2F_1193_MONOMER.
- Leu-tRNA(Leu) + protein polypeptide chain ⇌ L-leucyl-protein + polynucleotide in the intracellular. L-Leucyl-tRNA:protein leucyltransferase (EC 2.3.2.6), encoded by MetaCyc_GH2F_2022_MONOMER.
- H2O + Asn-tRNA(Asn) ⇌ 2 H(+) + L-asparagine zwitterion + tRNA(Asn) in the intracellular. MNXR62606_i (EC 3.1.1.29), encoded by MetaCyc_GH2F_1193_MONOMER.
- AMP + RNase II substrate with no poly-A tail ⇌ RNase II poly-A substrate mRNA in the intracellular. MNXR24324_i (EC 3.1.13.1), encoded by MetaCyc_GH2F_5130_MONOMER.
- 3-methyladenine + a DNA containing a purinic site ⇌ a DNA with alkylated adenine + H2O in the intracellular. MNXR24216_i (EC 3.2.2.20), encoded by MetaCyc_GH2F_5047_MONOMER.
- cyclobutadipyrimidine ⇌ DNA-Adjacent-Pyrimidines in the intracellular. MNXR61929_i (EC 4.1.99.3), encoded by MetaCyc_GH2F_5037_MONOMER.
- H(+) + 5-dehydro-2-deoxy-D-gluconate ⇌ H(+) + 3D-3,5/4-trihydroxycyclohexane-1,2-dione + H2O in the intracellular. MNXR62109_i (EC 3.7.1.-), no gene assigned.
- H(+) + 3D-3,5/4-trihydroxycyclohexane-1,2-dione + H2O ⇌ 2D-2,3,5/4,6-pentahydroxycyclohexanone in the intracellular. MNXR56795_i (EC 4.2.1.44), no gene assigned.
- a tRNA pseudouridine38-40 ⇌ a tRNA uridine38-40 in the intracellular. MNXR48354_i (EC 5.4.99.12), encoded by MetaCyc_GH2F_1357_MONOMER or MetaCyc_GH2F_1398_MONOMER or MetaCyc_GH2F_1614_MONOMER or MetaCyc_GH2F_3807_MONOMER.
- H(+) + ADP + beta-D-fructofuranose 6-phosphate(2-) ⇌ keto-D-fructose + ATP in the intracellular. MNXR37417_i (EC 2.7.1.4), encoded by MetaCyc_GH2F_1040_MONOMER or MetaCyc_GH2F_3588_MONOMER.
- H(+) + 4-(2-aminophenyl)-2,4-dioxobutanoate ⇌ H(+) + kynurenate + H2O in the intracellular. R03445, no gene assigned.
- (S)-4,5-dihydroxypentane-2,3-dione ⇌ (2S,4S)-2-methyl-2,4-dihydroxydihydrofuran-3-one in the intracellular. MNXR20792_i, no gene assigned.
- H2O + (2S,4S)-2-methyl-2,4-dihydroxydihydrofuran-3-one ⇌ (2S,4S)-2-methyl-2,3,3,4-tetrahydroxytetrahydrofuran in the intracellular. MNXR20794_i, no gene assigned.
- 2-Hydroxy-2,4-pentadienoate ⇌ (3Z)-2-oxopent-3-enoate in the intracellular. MNXR63002_i, no gene assigned.
- (S)-4,5-dihydroxypentane-2,3-dione ⇌ (2R,4S)-2-methyl-2,4-dihydroxydihydrofuran-3-one in the intracellular. MNXR62124_i, no gene assigned.
- H2O + (2R,4S)-2-methyl-2,4-dihydroxydihydrofuran-3-one ⇌ (2R,4S)-2-methyltetrahydrofuran-2,3,3,4-tetrol in the intracellular. MNXR62125_i, no gene assigned.
- L-xylo-hexos-2-ulose ⇌ L-sorbosone 1,4-lactone in the intracellular. MNXR63617_i, no gene assigned.
- H(+) + H2O + xanthurenate ⇌ H(+) + 4-(2-amino-3-hydroxyphenyl)-2,4-dioxobutanoate in the intracellular. R03954, no gene assigned.
- L-xylo-hexos-2-ulose ⇌ L-sorbosone 2,6-lactone in the intracellular. MNXR63616_i, no gene assigned.
- 2,6-dioxo-6-phenylhexa-3-enoate ⇌ 2,6-Dioxo-6-phenylhexa-3-enoate in the intracellular. MNXR62925_i, no gene assigned.
- ATP + double-stranded DNA ⇌ a negatively supercoiled DNA + ADP + phosphate in the intracellular. MNXR61838_i (EC 5.99.1.3), encoded by MetaCyc_GH2F_3_MONOMER or MetaCyc_GH2F_1552_MONOMER or MetaCyc_GH2F_1554_MONOMER or MetaCyc_GH2F_2181_MONOMER.
- a negatively supercoiled DNA ⇌ a relaxed DNA in the intracellular. MNXR20040_i (EC 5.99.1.2), encoded by MetaCyc_GH2F_2532_MONOMER or MetaCyc_GH2F_5725_MONOMER.
- a (R)-3-hydroxycerotoyl-[acp] ⇌ a trans-hexacos-2-enoyl-[acp] + H2O in the intracellular. MNXR20822_i (EC 2.3.1.-), no gene assigned.
- trehalose-trans-methoxy-mono-mycolate + phosphate ⇌ 6-O-trans-methoxy-mycolyl-trehalose-6-phosphate + H2O in the intracellular. MNXR24434_i (EC 3.1.3.12), encoded by MetaCyc_GH2F_741_MONOMER.
- trehalose-cis-methoxy-mono-mycolate + phosphate ⇌ 6-O-cis-methoxy-mycolyl-trehalose-6-phosphate + H2O in the intracellular. MNXR24433_i (EC 3.1.3.12), encoded by MetaCyc_GH2F_741_MONOMER.
- cyclic- 3,4-O-oxalyl-L-threonate ⇌ cyclic-2,3-O-oxalyl-L-threonate in the intracellular. MNXR22400_i, no gene assigned.
- trehalose-trans-keto-mono-mycolate + phosphate ⇌ 6-O-trans-keto-mycolyl-trehalose-6-phosphate + H2O in the intracellular. MNXR24436_i (EC 3.1.3.12), encoded by MetaCyc_GH2F_741_MONOMER.
- H(+) + dTDP + alpha-D-FucNAc4-(1->4)-beta-D-ManNAcA-(1->4)-D-GlcNAc-undecaprenyl diphosphate ⇌ beta-D-ManNAcA-(1->4)-alpha-D-GlcNAc-1-diphospho-ditrans,octacis-undecaprenol + dTDP-4-acetamido-4,6-dideoxy-D-galactose in the intracellular. MNXR61951_i (EC 2.4.1.-), no gene assigned.
- 2,3-diketogulonate ⇌ 2-carboxy-L-xylonolactone in the intracellular. MNXR22398_i, no gene assigned.
- H2O + 2-carboxy-L-xylonolactone ⇌ H(+) + 2-carboxy-L-threo-pentonate in the intracellular. MNXR22399_i, no gene assigned.
- alpha,alpha'-trehalose 6-mycolate + phosphate ⇌ 6-O-mycolyl-trehalose-6-phosphate + H2O in the intracellular. MNXR24432_i (EC 3.1.3.12), encoded by MetaCyc_GH2F_741_MONOMER.
- trehalose-cis-keto-mono-mycolate + phosphate ⇌ 6-O-cis-keto-mycolyl-trehalose-6-phosphate + H2O in the intracellular. MNXR24435_i (EC 3.1.3.12), encoded by MetaCyc_GH2F_741_MONOMER.
- H(+) + streptomycin 3''-phosphate(1+) + ADP ⇌ streptomycin(3+) + ATP in the intracellular. ATP:streptomycin 3''-phosphotransferase (EC 2.7.1.87), encoded by MetaCyc_GH2F_4024_MONOMER.
- a peptidoglycan polymer ⇌ a peptidoglycan polymer with GlcNAc end + a peptidoglycan polymer with 1,6-anhydromuropeptide end in the intracellular. MNXR24217_i (EC 3.2.1.-), encoded by MetaCyc_GH2F_4348_MONOMER or MetaCyc_GH2F_4746_MONOMER.
- ATP + cob(I)yrinate a,c-diamide ⇌ adenosylcob(III)yrinate a,c-diamide + triphosphate(4-) in the intracellular. MNXR62102_i (EC 2.5.1.17), encoded by MetaCyc_GH2F_68_MONOMER or MetaCyc_GH2F_4019_MONOMER.
- double-stranded DNA ⇌ a 5' phosphodinucleotide + a 5'-phosphooligonucleotide in the intracellular. MNXR61645_i (EC 3.1.21.1), encoded by MetaCyc_GH2F_4713_MONOMER.
- double-stranded DNA ⇌ a 5'-phosphooligonucleotide in the intracellular. MNXR63859_i (EC 3.1.11.5), encoded by MetaCyc_GH2F_472_MONOMER or MetaCyc_GH2F_471_MONOMER or MetaCyc_GH2F_473_MONOMER.
- a 3'-terminal unsaturated sugar + a 5'-phosphopolynucleotide ⇌ a DNA containing abasic site in the intracellular. MNXR20028_i (EC 4.2.99.18), encoded by MetaCyc_GH2F_353_MONOMER or MetaCyc_GH2F_3995_MONOMER.
- a DNA containing a apyrimidinic site ⇌ a damaged DNA pyrimidine in the intracellular. MNXR24138_i (EC 4.2.99.18), encoded by MetaCyc_GH2F_353_MONOMER or MetaCyc_GH2F_3995_MONOMER.
- a (R)-3-hydroxylignoceroyl-[acp] ⇌ a trans-tetracos-2-enoyl-[acp] + H2O in the intracellular. MNXR24544_i (EC 2.3.1.-), no gene assigned.
- D-arabinose 5-phosphate ⇌ D-ribulose 5-phosphate(2-) in the intracellular. D-arabinose-5-phosphate aldose-ketose-isomerase (EC 5.3.1.13), encoded by MetaCyc_GH2F_6022_MONOMER.
- a (R)-3-hydroxyarachidoyl-[acp] ⇌ a trans-eicos-2-enoyl-[acp] + H2O in the intracellular. MNXR24494_i (EC 2.3.1.-), no gene assigned.
- H(+) + serine zwitterion + phosphate ⇌ H(+) + O-phosphonatooxyserine(2-) + H2O in the intracellular. MNXR56429_i (EC 3.1.3.3), encoded by MetaCyc_GH2F_3963_MONOMER.
- 4 H2O + 2 a peptidoglycan dimer (mycobacteria) ⇌ H(+) + a peptidoglycan with D,D cross-links (mycobacteria) + 4 D-alanine zwitterion + ω, mono-trans,octa-cis-decaprenyl diphosphate in the intracellular. MNXR21182_i, encoded by MetaCyc_GH2F_5723_MONOMER.
- H(+) + ω, mono-trans,octa-cis-decaprenyl diphosphate + a peptidoglycan dimer (mycobacteria) ⇌ 2 N-acetylglucosamine--N-acetylmuramyl-(pentapeptide) pyrophosphoryl-decaprenol in the intracellular. MNXR21372_i (EC 2.4.1.-), no gene assigned.
- 4 H2O + 2 a peptidoglycan dimer (mycobacteria) ⇌ H(+) + a peptidoglycan with L,D cross-links (mycobacteria) + 4 D-alanine zwitterion + ω, mono-trans,octa-cis-decaprenyl diphosphate in the intracellular. MNXR21181_i, no gene assigned.
- D-alanine zwitterion + N-Acetyl-D-glucosaminyl-N-acetylmuramoyl-L-Ala-D-glutamyl-6-carboxy-L-lysine ⇌ N-Acetyl-D-glucosaminyl-N-acetylmuramoyl-L-Ala-D-glutamyl-6-carboxy-L-lysyl-D-alanine + H2O in the intracellular. MNXR19855_i (EC 3.4.17.13), encoded by MetaCyc_GH2F_2078_MONOMER.
- H2O + L-alanyl-gamma-D-glutamyl-meso-diaminopimelate-D-alanine ⇌ L-alanyl-gamma-D-glutamyl-meso-diaminopimelate + D-alanine zwitterion in the intracellular. MNXR26737_i (EC 3.4.17.13), encoded by MetaCyc_GH2F_2078_MONOMER.
- H(+) + a peptidoglycan with D,D cross-link (E. faecium) + 4 D-alanine zwitterion + Undecaprenyl diphosphate ⇌ 2 a peptidoglycan dimer (E. faeciums) + 3 H2O in the intracellular. MNXR62358_i (EC 3.4.16.4), encoded by MetaCyc_GH2F_3170_MONOMER or MetaCyc_GH2F_5630_MONOMER.
- H(+) + a peptidoglycan dimer (E. faeciums) + Undecaprenyl diphosphate ⇌ 2 N-acetylmuramoyl-L-alanyl-D-isoglutaminyl-N-(β-D-asparaginyl)-L-lysyl-D-alanyl-D-alanine-diphosphoundecaprenyl-N-acetylglucosamine in the intracellular. MNXR62357_i (EC 2.4.1.129), encoded by MetaCyc_GH2F_371_MONOMER or MetaCyc_GH2F_1050_MONOMER or MetaCyc_GH2F_1337_MONOMER or MetaCyc_GH2F_3169_MONOMER or MetaCyc_GH2F_3171_MONOMER or MetaCyc_GH2F_5148_MONOMER or MetaCyc_GH2F_5723_MONOMER.
- a peptidoglycan dimer (meso-diaminopimelate containing) + 2 H2O ⇌ a peptidoglycan with D,D cross-links (meso-diaminopimelate containing) + 2 D-alanine zwitterion + Undecaprenyl diphosphate in the intracellular. MNXR62348_i (EC 3.4.16.4), encoded by MetaCyc_GH2F_3170_MONOMER or MetaCyc_GH2F_5630_MONOMER.
- H(+) + a peptidoglycan with D,D cross-link (S. aureus) + 4 D-alanine zwitterion + Undecaprenyl diphosphate ⇌ 2 a peptidoglycan dimer (S. aureus) + 3 H2O in the intracellular. MNXR62278_i (EC 3.4.16.4), encoded by MetaCyc_GH2F_3170_MONOMER or MetaCyc_GH2F_5630_MONOMER.
- H(+) + a peptidoglycan dimer (S. aureus) + Undecaprenyl diphosphate ⇌ 2 undecaprenyldiphospho-N-acetyl-(N-acetylglucosaminyl)muramoyl-L-alanyl-D-isoglutaminyl-(glycyl)5-L-lysyl-D-alanyl-D-alanine in the intracellular. MNXR62347_i (EC 2.4.1.129), encoded by MetaCyc_GH2F_371_MONOMER or MetaCyc_GH2F_1050_MONOMER or MetaCyc_GH2F_1337_MONOMER or MetaCyc_GH2F_3169_MONOMER or MetaCyc_GH2F_3171_MONOMER or MetaCyc_GH2F_5148_MONOMER or MetaCyc_GH2F_5723_MONOMER.
- D-alanine zwitterion + a N-acetylglucosamine--N-acetylmuramyl-(tetrapeptide) pyrophosphoryl-undecaprenol ⇌ a lipid II + H2O in the intracellular. MNXR19851_i (EC 3.4.16.4), encoded by MetaCyc_GH2F_3170_MONOMER or MetaCyc_GH2F_5630_MONOMER.
- undecaprenyldiphosphonato-N-acetyl-(N-acetylglucosaminyl)muramoyl-L-alanyl-gamma-D-glutamyl-L-lysyl-D-alanyl-D-alanine + peptidoglycan ⇌ peptidoglycan + Undecaprenyl diphosphate in the intracellular. MNXR61525_i (EC 2.4.1.129), encoded by MetaCyc_GH2F_371_MONOMER or MetaCyc_GH2F_1050_MONOMER or MetaCyc_GH2F_1337_MONOMER or MetaCyc_GH2F_3169_MONOMER or MetaCyc_GH2F_3171_MONOMER or MetaCyc_GH2F_5148_MONOMER or MetaCyc_GH2F_5723_MONOMER.
- H(+) + a peptidoglycan dimer (meso-diaminopimelate containing) + Undecaprenyl diphosphate ⇌ 2 N-acetylmuramoyl-L-alanyl-D-glutamyl-meso-2,6-diaminopimelyl-D-alanyl-D-alanine-diphosphoundecaprenyl-N-acetylglucosamine in the intracellular. MNXR63920_i (EC 2.4.1.129), encoded by MetaCyc_GH2F_5133_MONOMER or MetaCyc_GH2F_371_MONOMER or MetaCyc_GH2F_1050_MONOMER or MetaCyc_GH2F_1337_MONOMER or MetaCyc_GH2F_3169_MONOMER or MetaCyc_GH2F_3171_MONOMER or MetaCyc_GH2F_5148_MONOMER or MetaCyc_GH2F_5723_MONOMER.
- H(+) + a peptidoglycan dimer (tetrapeptide) + Undecaprenyl diphosphate ⇌ 2 N-acetylmuramoyl-L-alanyl-D-isoglutaminyl-N-(β-D-asparaginyl)-L-lysyl-D-alanine-diphosphoundecaprenyl-N-acetylglucosamine in the intracellular. MNXR62355_i (EC 2.4.1.129), encoded by MetaCyc_GH2F_371_MONOMER or MetaCyc_GH2F_1050_MONOMER or MetaCyc_GH2F_1337_MONOMER or MetaCyc_GH2F_3169_MONOMER or MetaCyc_GH2F_3171_MONOMER or MetaCyc_GH2F_5148_MONOMER or MetaCyc_GH2F_5723_MONOMER.
- 2 H(+) + Polysaccharide + ferulate ⇌ feruloyl-polysaccharide + H2O in the intracellular. 4-hydroxy-3-methoxycinnamoyl-sugar hydrolase (EC 3.1.1.73), encoded by MetaCyc_GH2F_2329_MONOMER or MetaCyc_GH2F_3334_MONOMER.
- H2O + nigerose ⇌ 2 alpha-D-glucose in the intracellular. MNXR14470_i (EC 3.2.1.-, 3.2.1.20, 3.2.1.3), encoded by MetaCyc_GH2F_1383_MONOMER or MetaCyc_GH2F_4448_MONOMER.
- cellodextrin ⇌ cellulose + H2O in the intracellular. MNXR49662_i (EC 3.2.1.4), encoded by MetaCyc_GH2F_1383_MONOMER or MetaCyc_GH2F_4448_MONOMER.
- a phosphorylated isocitrate dehydrogenase + ADP ⇌ an isocitrate dehydrogenase + ATP in the intracellular. MNXR20632_i (EC 2.7.11.5), encoded by MetaCyc_GH2F_620_MONOMER.
- H(+) + guanosine 3',5'-bis(diphosphate) + AMP ⇌ ATP + GDP(2-) in the intracellular. MNXR55552_i (EC 2.7.6.5), encoded by MetaCyc_GH2F_3953_MONOMER or MetaCyc_GH2F_4744_MONOMER.
- H2O + dGDP + an oxidized NrdH glutaredoxin-like protein ⇌ GDP(2-) + a reduced NrdH glutaredoxin-like protein in the intracellular. MNXR63988_i (EC 1.17.4.-), no gene assigned.
- H2O + dADP + an oxidized NrdH glutaredoxin-like protein ⇌ ADP + a reduced NrdH glutaredoxin-like protein in the intracellular. MNXR63987_i (EC 1.17.4.-), no gene assigned.
- CDP + an oxidized NrdH glutaredoxin-like protein ⇌ H2O + dCDP + a reduced NrdH glutaredoxin-like protein in the intracellular. MNXR62119_i (EC 1.17.4.-), no gene assigned.
- UDP + a reduced NrdH glutaredoxin-like protein ⇌ H2O + dUDP + an oxidized NrdH glutaredoxin-like protein in the intracellular. MNXR63986_i (EC 1.17.4.-), no gene assigned.
- H(+) + N-carbamoylglycine ⇌ hydantoin + H2O in the intracellular. MNXR10991_i (EC 3.5.2.2), encoded by MetaCyc_GH2F_3945_MONOMER.
- 4 H(+) + phthalate(2-) + 2,2'-disulfonyl azobenzene + 3-[(4-amino-6-chloro-1,3,5-triazin-2-yl)amino]benzenesulfonate ⇌ Reactive Blue 5 + hydrogen peroxide in the intracellular. MNXR21736_i (EC 1.11.1.19), encoded by MetaCyc_GH2F_3070_MONOMER.
- a cis-Δ3-decenoyl-[acp] ⇌ a trans-Δ2-decenoyl-[acp] in the intracellular. MNXR20037_i (EC 5.3.3.14), no gene assigned.
- H(+) + H2O + guanidine + (S)-1-pyrroline-5-carboxylate ⇌ H(+) + N(omega)-hydroxyarginine in the intracellular. MNXR9565_i (EC 1.14.11.34), no gene assigned.
- CMP + H2O ⇌ cytidine + phosphate in the intracellular. RXN-14026, encoded by MetaCyc_GH2F_892_MONOMER or MetaCyc_GH2F_914_MONOMER.
- CoA + benzyl benzoate ⇌ benzoyl-CoA + benzyl alcohol in the intracellular. benzoyl-CoA:benzyl alcohol O-benzoyltransferase (EC 2.3.1.196), no gene assigned.
- H2O + benzoyl-CoA ⇌ H(+) + CoA + benzoate in the intracellular. MNXR9766_i (EC 3.1.2.23), no gene assigned.
- H2O + benzyl benzoate ⇌ H(+) + benzoate + benzyl alcohol in the intracellular. MNXR21353_i, no gene assigned.
- H2O + benzyl-6-hydroxy-2-cyclohexene-on-oyl ⇌ H(+) + benzyl alcohol + 6-hydroxy-2-cyclohexen-one-carboxylate in the intracellular. MNXR22022_i (EC 3.1.1.1), encoded by MetaCyc_GH2F_3518_MONOMER or MetaCyc_GH2F_4241_MONOMER.
- H2O + salicyl-6-hydroxy-2-cyclohexene-on-oyl ⇌ H(+) + salicyl alcohol + 6-hydroxy-2-cyclohexen-one-carboxylate in the intracellular. MNXR22021_i (EC 3.1.1.1), encoded by MetaCyc_GH2F_3518_MONOMER or MetaCyc_GH2F_4241_MONOMER.
- H(+) + a kanamycin-3-phosphate + ADP ⇌ kanamycins + ATP in the intracellular. MNXR20475_i (EC 2.7.1.95), encoded by MetaCyc_GH2F_3536_MONOMER or MetaCyc_GH2F_5405_MONOMER or MetaCyc_GH2F_6007_MONOMER.
- H2O + 3-hydroxy-isobutyryl-CoA ⇌ H(+) + CoA + 3-hydroxy-2-isobutyrate in the intracellular. MNXR63182_i (EC 3.1.2.4), encoded by MetaCyc_GH2F_3801_MONOMER.
- H(+) + CoA + 3-hydroxy-2-isobutyrate ⇌ 3-hydroxy-2-methylpropanoyl-CoA(4-) + H2O in the intracellular. 3-Hydroxy-2-methylpropanoyl-CoA hydrolase (EC 3.1.2.4), no gene assigned.
- H2O + methylacrylyl-CoA ⇌ 3-hydroxy-2-methylpropanoyl-CoA(4-) in the intracellular. MNXR62029_i (EC 4.2.1.17), encoded by MetaCyc_GH2F_89_MONOMER or MetaCyc_GH2F_197_MONOMER or MetaCyc_GH2F_519_MONOMER or MetaCyc_GH2F_637_MONOMER or MetaCyc_GH2F_1753_MONOMER or MetaCyc_GH2F_2057_MONOMER or MetaCyc_GH2F_2064_MONOMER or MetaCyc_GH2F_2381_MONOMER or MetaCyc_GH2F_3100_MONOMER or MetaCyc_GH2F_3774_MONOMER or MetaCyc_GH2F_3777_MONOMER or MetaCyc_GH2F_4051_MONOMER or MetaCyc_GH2F_4061_MONOMER or MetaCyc_GH2F_4343_MONOMER or MetaCyc_GH2F_4961_MONOMER or MetaCyc_GH2F_5081_MONOMER or MetaCyc_GH2F_5197_MONOMER or MetaCyc_GH2F_5252_MONOMER or MetaCyc_GH2F_5401_MONOMER or MetaCyc_GH2F_5816_MONOMER or MetaCyc_GH2F_28_MONOMER or MetaCyc_GH2F_4987_MONOMER.
- (2R)-2-methylacyl-CoA ⇌ (2S)-2-methylacyl-CoA in the intracellular. (2S)-2-Methylacyl-CoA 2-epimerase (EC 5.1.99.4), encoded by MetaCyc_GH2F_2061_MONOMER or MetaCyc_GH2F_5919_MONOMER.
- H2O + adenosylcobalamin 5'-phosphate ⇌ adenosylcobalamin + phosphate in the intracellular. MNXR9339_i (EC 3.1.3.73), no gene assigned.
- a protein with oxidized disulfide bonds ⇌ a protein with reduced sulfide groups in the intracellular. MNXR20312_i, encoded by MetaCyc_GH2F_241_MONOMER or MetaCyc_GH2F_648_MONOMER or MetaCyc_GH2F_1276_MONOMER or MetaCyc_GH2F_1769_MONOMER or MetaCyc_GH2F_3783_MONOMER or MetaCyc_GH2F_5944_MONOMER.
- H2O + phosphatidylglycerophosphate (1-octadecenoyl(9Z), 2-palmitoyl) ⇌ phosphate + 1-18:1-2-16:0-phosphatidylglycerol in the intracellular. MNXR62919_i (EC 3.1.3.27), encoded by MetaCyc_GH2F_5910_MONOMER.
- H(+) + D-xylulose 5-phosphate(2-) + ADP ⇌ ATP + D-xylulose in the intracellular. MNXR5372_i (EC 2.7.1.17), no gene assigned.
- a protein with correct disulfide bonds ⇌ a protein with incorrect disulfide bonds in the intracellular. MNXR20038_i (EC 5.3.4.1), encoded by MetaCyc_GH2F_2657_MONOMER.
- ADP + phosphate + 4-(2'-carboxyphenyl)-4-oxobutyryl-CoA ⇌ CoA + 2-succinatobenzoate + ATP in the intracellular. MNXR37688_i (EC 6.2.1.26), encoded by MetaCyc_GH2F_121_MONOMER or MetaCyc_GH2F_189_MONOMER or MetaCyc_GH2F_210_MONOMER or MetaCyc_GH2F_1601_MONOMER or MetaCyc_GH2F_1670_MONOMER or MetaCyc_GH2F_2060_MONOMER or MetaCyc_GH2F_2062_MONOMER or MetaCyc_GH2F_2255_MONOMER or MetaCyc_GH2F_2551_MONOMER or MetaCyc_GH2F_3239_MONOMER or MetaCyc_GH2F_3516_MONOMER or MetaCyc_GH2F_3603_MONOMER or MetaCyc_GH2F_4048_MONOMER or MetaCyc_GH2F_5189_MONOMER or MetaCyc_GH2F_5820_MONOMER or MetaCyc_GH2F_5915_MONOMER.
- H(+) + [chondroitin]-N-acetyl-galactosamine + sulfate ⇌ [chondroitin]-6-O-sulfo-N-acetylgalactosamine + H2O in the intracellular. MNXR19703_i (EC 3.1.6.4), encoded by MetaCyc_GH2F_302_MONOMER.
- H(+) + [keratan]-galactose + sulfate ⇌ [keratan]-galactose 6'-sulfate + H2O in the intracellular. MNXR21566_i (EC 3.1.6.4), encoded by MetaCyc_GH2F_302_MONOMER.
- beta-D-glucose 1-phosphate(2-) ⇌ alpha-D-glucose 1-phosphate(2-) in the intracellular. MNXR37313_i, no gene assigned.
- H2O + alpha-D-glucose 1-phosphate(2-) ⇌ D-glucopyranose + phosphate in the intracellular. D-Glucose-1-phosphate phosphohydrolase (EC 3.1.3.10), no gene assigned.
- CoA + O-palmitoyl-[myelin proteolipid] ⇌ MNXM19499_i + palmitoyl-CoA in the intracellular. MNXR19366_i (EC 2.3.1.100), encoded by MetaCyc_GH2F_2336_MONOMER.
- H2O + a protein L-serine phosphate ⇌ a [protein]-L-serine + phosphate in the intracellular. MNXR24087_i (EC 3.1.3.-), encoded by MetaCyc_GH2F_3032_MONOMER or MetaCyc_GH2F_3375_MONOMER or MetaCyc_GH2F_3732_MONOMER or MetaCyc_GH2F_4739_MONOMER or MetaCyc_GH2F_5743_MONOMER.
- D-galacturonate ⇌ D-tagaturonate in the intracellular. MNXR2850_i (EC 5.3.1.12), no gene assigned.
- H2O + a protein-L-tyrosine phosphate ⇌ a [protein]-L-tyrosine + phosphate in the intracellular. MNXR20666_i (EC 3.1.3.48), encoded by MetaCyc_GH2F_2484_MONOMER or MetaCyc_GH2F_4774_MONOMER or MetaCyc_GH2F_5724_MONOMER.
- GlcNAc-1,6-anhMurNAc-L-Ala-γ-D-Glu-DAP-D-Ala + H2O ⇌ N-acetyl-β-D-glucosamine(anhydrous)-N-acetylmuramate + L-alanyl-gamma-D-glutamyl-meso-diaminopimelate-D-alanine in the intracellular. MNXR24228_i (EC 3.5.1.28), encoded by MetaCyc_GH2F_3490_MONOMER or MetaCyc_GH2F_4312_MONOMER or MetaCyc_GH2F_5110_MONOMER or MetaCyc_GH2F_5711_MONOMER.
- ADP + single-stranded DNA + phosphate ⇌ a supercoiled duplex DNA + ATP in the intracellular. MNXR63871_i, encoded by MetaCyc_GH2F_22_MONOMER or MetaCyc_GH2F_505_MONOMER or MetaCyc_GH2F_804_MONOMER or MetaCyc_GH2F_1305_MONOMER or MetaCyc_GH2F_1414_MONOMER or MetaCyc_GH2F_1795_MONOMER or MetaCyc_GH2F_1868_MONOMER or MetaCyc_GH2F_3096_MONOMER or MetaCyc_GH2F_3374_MONOMER or MetaCyc_GH2F_4186_MONOMER or MetaCyc_GH2F_5594_MONOMER.
- H2O + N-(6-aminohexanoyl)-6-aminohexanoic acid zwitterion ⇌ 2 6-aminohexanoic acid zwitterion in the intracellular. N-(6-aminohexanoyl)-6-aminohexanoate amidohydrolase (EC 3.5.1.46), encoded by MetaCyc_GH2F_1495_MONOMER or MetaCyc_GH2F_3087_MONOMER.
- sedoheptulose 7-phosphate(2-) ⇌ D-glycero-D-manno-heptose 7-phosphate in the intracellular. D-glycero-beta-D-manno-heptose-7-phosphate aldose-ketose-isomerase (EC 5.3.1.28), encoded by MetaCyc_GH2F_5540_MONOMER.
- a 16S rRNA pseudouridine516 ⇌ a 16S rRNA uridine516 in the intracellular. MNXR9196_i (EC 5.4.99.19), encoded by MetaCyc_GH2F_245_MONOMER or MetaCyc_GH2F_1616_MONOMER or MetaCyc_GH2F_4217_MONOMER or MetaCyc_GH2F_5430_MONOMER.
- beta-lactam + H2O ⇌ a substituted β-amino acid in the intracellular. beta-Lactamhydrolase (EC 3.5.2.6), encoded by MetaCyc_GH2F_363_MONOMER or MetaCyc_GH2F_3191_MONOMER or MetaCyc_GH2F_3747_MONOMER or MetaCyc_GH2F_5813_MONOMER or MetaCyc_GH2F_399_MONOMER or MetaCyc_GH2F_2284_MONOMER or MetaCyc_GH2F_2319_MONOMER or MetaCyc_GH2F_4397_MONOMER.
- glycolaldehyde + 2-amino-6-(hydroxymethyl)-7,8-dihydropteridin-4-ol ⇌ 7,8-dihydromonapterin in the intracellular. MNXR62226_i (EC 4.1.2.25), encoded by MetaCyc_GH2F_5353_MONOMER.
- peptidylproline (ω = 180) ⇌ peptidylproline (ω = 0) in the intracellular. MNXR49336_i (EC 5.2.1.8), encoded by MetaCyc_GH2F_1542_MONOMER or MetaCyc_GH2F_3524_MONOMER or MetaCyc_GH2F_3911_MONOMER or MetaCyc_GH2F_4231_MONOMER or MetaCyc_GH2F_4818_MONOMER or MetaCyc_GH2F_5287_MONOMER or MetaCyc_GH2F_5483_MONOMER or MetaCyc_GH2F_5696_MONOMER or MetaCyc_GH2F_1577_MONOMER or MetaCyc_GH2F_4230_MONOMER or MetaCyc_GH2F_5528_MONOMER.
- (6R)-5,10-methenyltetrahydrofolate + ADP + phosphate ⇌ (6S)-5-formyltetrahydrofolate(2-) + ATP in the intracellular. MNXR2316_i (EC 6.3.3.2), encoded by MetaCyc_GH2F_5341_MONOMER.
- an insertion sequence element IS30 ⇌ an insertion sequence IS30 with integrated transposon in the intracellular. MNXR24206_i (EC 2.7.7.-), encoded by MetaCyc_GH2F_1788_MONOMER.
- H2O + (24E)-3alpha,7alpha,12alpha-trihydroxy-5beta-cholest-24-en-26-oyl-CoA ⇌ (24R,25R)-3α,7α,12α,24-tetrahydroxy-5β-cholestanoyl CoA in the intracellular. MNXR58306_i (EC 4.2.1.107), encoded by MetaCyc_GH2F_198_MONOMER.
- (S)-methylmalonyl-CoA ⇌ (R)-methylmalonyl-CoA in the intracellular. MNXR62032_i (EC 5.1.99.1), no gene assigned.
- glycine + L-tyrosine zwitterion + L-aspartate(1-) + L-lysinium(1+) + L-threonine zwitterion + L-isoleucine zwitterion + L-leucine zwitterion + L-valine zwitterion + L-argininium(1+) + L-asparagine zwitterion + glutamate(1-) + L-glutamine zwitterion + L-proline + L-histidine zwitterion + L-alanine zwitterion + L-serine + L-cysteine zwitterion + L-methionine zwitterion + L-phenylalanine + L-tryptophan zwitterion + AMP + GMP(3-) + CMP + UMP(2-) + dAMP + dGMP(2-) + dCMP(2-) + dTMP + glycogen + ATP → ADP + phosphate + biomass in the biomass. BIOMASS_REACTION, no gene assigned.
- ATP + protein polypeptide chain ⇌ a phosphoprotein + ADP in the intracellular. ATP:protein phosphotransferase (EC 2.7.1.13, 2.7.11.1, 2.7.11.10, 2.7.11.11, 2.7.11.12, 2.7.11.13, 2.7.11.17, 2.7.11.21, 2.7.11.22, 2.7.11.24, 2.7.11.25, 2.7.11.30, 2.7.11.8, 2.7.11.9, 2.7.12.1, 2.7.12.2), encoded by MetaCyc_GH2F_2509_MONOMER or MetaCyc_GH2F_3036_MONOMER or MetaCyc_GH2F_3927_MONOMER or MetaCyc_GH2F_4402_MONOMER or MetaCyc_GH2F_4740_MONOMER or MetaCyc_GH2F_5603_MONOMER.
- H(+) + isobutyryl-CoA + FAD ⇌ H(+) + FADH2 + methylacrylyl-CoA in the intracellular. MNXR62024_i (EC 1.3.8.-), encoded by MetaCyc_GH2F_2382_MONOMER.
- polypeptide ⇌ 2 polypeptide in the intracellular. MNXR19827_i (EC 3.4.11.-, 3.4.11.2, 3.4.21.-), encoded by MetaCyc_GH2F_3563_MONOMER.
- H(+) + 5-(methylsulfanyl)-2,3-dioxopentyl phosphate(2-) ⇌ 5-(methylsulfanyl)-2,3-dioxopentyl phosphate(2-) in the intracellular. MNXR20759_i (EC 5.3.2.5), encoded by MetaCyc_GH2F_131_MONOMER.
- H2O + protein polypeptide chain ⇌ aspartate(1-) + protein polypeptide chain in the intracellular. MNXR61766_i (EC 3.4.19.5), encoded by MetaCyc_GH2F_3247_MONOMER.
- ATP + long chain polyphosphate ⇌ long chain polyphosphate + ADP in the intracellular. MNXR20651_i (EC 2.7.4.1), encoded by MetaCyc_GH2F_2438_MONOMER or MetaCyc_GH2F_1959_MONOMER.